One subsystem of Path2Models BMID000000141058, a genome-scale metabolic model of Burkholderia glumae (strain BGR1): 6 reactions and 12 genes.
The model assigns no subsystems; reactions are grouped by the KEGG pathway of their KEGG reaction, so a group may be only a fragment of its pathway. Arrows are two-way because the pipeline did not curate directions.

1. Urea amidohydrolase, EC 3.5.1.5
   2 H(+) + urea + H2O ⇌ CO(2) + 2 NH4(+)  (intracellular)
   Genes: bglu_1g07550 or bglu_1g07560 or bglu_1g07570 or MetaCyc_GJI5_774_MONOMER or MetaCyc_GJI5_775_MONOMER or MetaCyc_GJI5_776_MONOMER

2. urea-1-carboxylate amidohydrolase, EC 3.5.1.54
   3 H(+) + urea-1-carboxylate + H2O ⇌ 2 CO(2) + 2 NH4(+)  (intracellular)
   Genes: MetaCyc_GJI5_4810_MONOMER or MetaCyc_GJI5_4811_MONOMER or MetaCyc_GJI5_3378_MONOMER

3. 4-(ethylamino)-2-hydroxy-6-(isopropylamino)-1,3,5-triazine ethylaminohydrolase, EC 3.5.99.3
   H2O + 4-amino-6-chloro-1,3,5-triazin-2-ol ⇌ 2 H(+) + ammelide + Cl(-)  (intracellular)
   Genes: bglu_1g13210

4. Atrazine chlorohydrolase, EC 3.8.1.8
   H2O + atrazine ⇌ H(+) + 4-ethylamino-6-isopropylamino-1,3,5-triazin-2-ol + Cl(-)  (intracellular)
   Genes: MetaCyc_GJI5_1355_MONOMER

5. 4-(Ethylamino)-2-hydroxy-6-(isopropylamino)-1,3,5-triazine ethylaminohydrolase, EC 3.5.99.3
   H(+) + 4-ethylamino-6-isopropylamino-1,3,5-triazin-2-ol + H2O ⇌ N-isopropylammelide + ethylamine  (intracellular)
   Genes: bglu_1g13210 or MetaCyc_GJI5_1355_MONOMER

6. N-Isopropylammelide isopropylaminohydrolase, EC 3.5.99.4
   H(+) + N-isopropylammelide + H2O ⇌ cyanuric acid + isopropylaminium  (intracellular)
   Genes: MetaCyc_GJI5_4773_MONOMER

Genes: bglu_1g07550, bglu_1g07560, bglu_1g07570, MetaCyc_GJI5_774_MONOMER, MetaCyc_GJI5_775_MONOMER, MetaCyc_GJI5_776_MONOMER, bglu_1g13210, MetaCyc_GJI5_1355_MONOMER, MetaCyc_GJI5_4810_MONOMER, MetaCyc_GJI5_4811_MONOMER, MetaCyc_GJI5_3378_MONOMER, MetaCyc_GJI5_4773_MONOMER

Subsystem: Atrazine degradation